Lipoprotein biosynthesis (N-acyl transfer) in Microlunatus antarcticus

Class: Protein modification. Proteins placed by automatic annotation (unreviewed entries).

Member: apolipoprotein N-acyltransferase (EC 2.3.1.269). Genes: lnt (FHX39_002087, A0A7W5P759)
  N-terminal S-1,2-diacyl-sn-glyceryl-L-cysteinyl-[lipoprotein] + a glycerophospholipid = N-acyl-S-1,2-diacyl-sn-glyceryl-L-cysteinyl-[lipoprotein] + a 2-acyl-sn-glycero-3-phospholipid + H(+) [RHEA:48228]
